Organism: Solanum melongena
Source: EggplantCyc enzyme list, placed on PMN pathways by enzyme name (computationally predicted pathway/genome database)

Reaction steps:
1. 3-dehydroquinate => H2O + 3-dehydroshikimate (EC 4.2.1.10)
   enzyme: 3-dehydroquinate dehydratase, encoded by SME2.5_03507.1_G00011.1, SME2.5_03507.1_G00013.1, SME2.5_05967.1_G00006.1, SME2.5_07361.1_G00001.1, SME2.5_07361.1_G00003.1
2. H+ + 3-dehydroshikimate + NADPH => shikimate + NADP+ (EC 1.1.1.25)
   enzyme: shikimate dehydrogenase, encoded by SME2.5_03507.1_G00011.1, SME2.5_03507.1_G00013.1, SME2.5_05967.1_G00006.1, SME2.5_07361.1_G00001.1, SME2.5_07361.1_G00003.1
3. shikimate + ATP => H+ + shikimate 3-phosphate + ADP (EC 2.7.1.71)
   enzyme: shikimate kinase, encoded by SME2.5_02607.1_G00004.1
4. shikimate 3-phosphate + phosphoenolpyruvate => 5-enolpyruvoyl-shikimate 3-phosphate + phosphate (EC 2.5.1.19)
   enzyme: 3-phosphoshikimate 1-carboxyvinyltransferase, encoded by SME2.5_02195.1_G00011.1, SME2.5_00583.1_G00003.1
5. 5-enolpyruvoyl-shikimate 3-phosphate => phosphate + chorismate (EC 4.2.3.5)
   enzyme: chorismate synthase, encoded by SME2.5_05555.1_G00001.1, SME2.5_01488.1_G00007.1

Genes (10): SME2.5_03507.1_G00011.1, SME2.5_03507.1_G00013.1, SME2.5_05967.1_G00006.1, SME2.5_07361.1_G00001.1, SME2.5_07361.1_G00003.1, SME2.5_02607.1_G00004.1, SME2.5_02195.1_G00011.1, SME2.5_00583.1_G00003.1, SME2.5_05555.1_G00001.1, SME2.5_01488.1_G00007.1

The pathway described above is: chorismate biosynthesis from 3-dehydroquinate

Identifier: PWY-6163
Pathway class: Chorismate Biosynthesis
Part of: chorismate biosynthesis I
Linked pathways: 3-dehydroquinate -> 3-dehydroquinate biosynthesis I
Evidence in the reference record: experimental

Summary (from the reference record of this pathway):
Background In this pathway chorismate is synthesized from 3-dehydroquinate. The pathway is found in prokaryotes (both bacteria and archaea) and several eukaryotes, including ascomycete fungi, apicomplexans, plants and algae [PMID 16963634]. However, it's starting point, 3-dehydroquinate, can be synthesized in different routes. In most microorganisms it is synthesized from D-erythrose 4-phosphate (see 3-dehydroquinate biosynthesis I), but the methanogens of the Euryarchaeota phylum utilize an alternative route [PMID 15182204] (see 3-dehydroquinate biosynthesis II (archaea)). Chorismate is an intermediate in the synthesis of the three aromatic amino acids: L-phenylalanine, L-tyrosine and L-tryptophan. These amino acids serve as substrates in other pathways for secondary metabolites such as alkaloids, flavonoids, lignin, coumarin, indole derivatives and other phenolic compounds [PMID 22296303]. Shikimate is an important intermediate in the chorismate biosynthetic pathway. It was first isolated from Japanese star anise. Shikimate is used for the production of some antiviral drugs used to halt the spread of the flu virus, but as a biosynthetic intermediate, it is usually not found in high concentrations in organisms. Shikimate can be easily harvested from the needles of several species of pine trees, and biosynthetic pathways in Escherichia coli have been enhanced to obtain sufficient amounts of the metabolite for commercial use. About this Pathway 3-deoxy-d-arabino-heptulosonate 7-phosphate synthase (DAHP synthase) catalyzes the condensation of phosphoenolpyruvate and D-erythrose 4-phosphate to form 3-deoxy-D-arabino-heptulosonate 7-phosphate (DAHP). It is a crucial enzyme that controls flux through the chorismate pathway in plants [PMID 22296303]. Three different isoforms of the enzyme encoded by aroF, aroG and aroH are expressed in Escherichia coli and these enzymes are subject to feedback inhibition by the aromatic amino acids produced [PMID 4884590]. 3-dehydroquinate synthase catalyzes the transformation of DAHP to 3-dehydroquinate (DHQ). While this reaction requires NAD as a cofactor, there is no net use of NAD as the reaction regenerates it. 3-dehydroquinate dehydratase hydrolyzes DHQ to 3-dehydroshikimate which is subsequently reduced to shikimate by shikimate dehydrogenase. Shikimate kinase catalyzes the fifth reaction in chorismate biosynthesis. The kinase forms a complex with the bifunctional DAHP synthase-chorismate mutase enzyme. The complex may serve as a regulatory unit [PMID 170268]. 5-enolpyruvoylshikimate-3-phosphate synthase catalyzes the penultimate step in chorismate biosynthesis. The synthase is activated by ammonium ions and exhibits allosteric behavior. Glyphosate (N-phosphonomethyl glycine) acts as a competitive inhibitor with respect to PEP and as a partial uncompetitive inhibitor with respect to shikimate 3-P [PMID 3111378, 7744055, 7589547]. Chorismate synthase acts in the shikimate pathway. It catalyses the conversion of 5-enolpyruvylshikimate 3-phosphate into chorismate, the key branch-point intermediate in aromatic biosynthesis.
